iron reduction and absorption

Organism: Zea mays HP301
Source: MaizeGDB_E2P2_HP301 E2P2 pathway table (computationally predicted pathway/genome database)

Steps:
1. 2 siderophore-bound Fe(III) + NADH => 2 siderophore-bound Fe(II) + NAD+ + H+ (EC 1.16.1.7; FERRIC-CHELATE-REDUCTASE-RXN)
   enzyme: ferric-chelate reductase (NADH), encoded by Zm00027ab082010
2. a siderophore-bound Fe(II) + H+ => a siderophore + Fe2+ (RXN-14960; spontaneous)
3. 2 Fe2+ [out] => 2 Fe2+ [in] (TRANS-RXN-171; location: extracellular space to cytosol)
   no enzyme is linked to this step in the database

Genes (1): Zm00027ab082010

Identifier: PWY-5934
Synonyms: Fe(III)-reduction; Fe(II) transport; Fe(III)-chelation and Fe(II) transport; strategy I iron uptake
Pathway class: Iron Metabolism
Evidence in the reference record: experimental
References: PMID 10067892, 11389759, 12084823

Summary (from the reference record of this pathway):
Iron deficiency effects all aspects of plant development especially photosynthesis, respiration, and growth processes. Though abundant in soil iron is frequently in an insoluble form and consequently plants have evolved several tightly regulated strategies to absorb this vital micronutrient. Chelation of Fe3+ by secreted molecules from the plant roots is one such strategy [PMID 17449639]. Under low Fe conditions an iron chelate reductase is induced wich reduce the Fe3+ to Fe2+. This is then taken into the plant by Fe-regulated transporters in the roots, this mechanism is wide spread in non graminaceous plants.
